A KEGG organism pathway
Organism: Nomascus leucogenys (northern white-cheeked gibbon) (Eukaryotes > Animals > Mammals > Primates)
Derived from the reference map by orthology, which does not show that the pathway is active here.

Reaction sequence 1
1) Uracil <=> 5,6-Dihydrouracil. 5,6-Dihydrouracil + NADP+ <=> Uracil + NADPH + H+ (R00978, EC 1.3.1.2). Catalysed by dihydropyrimidine dehydrogenase (NADP+): DPYD (100604410).
2) 5,6-Dihydrouracil <=> 3-Ureidopropionate. 5,6-Dihydrouracil + H2O <=> 3-Ureidopropionate (R02269, EC 3.5.2.2). Catalysed by dihydropyrimidinase: DPYS (100606946).
3) 3-Ureidopropionate <=> beta-Alanine. 3-Ureidopropionate + H2O <=> beta-Alanine + CO2 + Ammonia (R00905, EC 3.5.1.6). Catalysed by beta-ureidopropionase: UPB1 (100597745).
4) New starting compound: Thymine => (R)-5,6-Dihydrothymine. (R)-5,6-Dihydrothymine + NADP+ <=> Thymine + NADPH + H+ (R01415, EC 1.3.1.2). Catalysed by dihydropyrimidine dehydrogenase (NADP+): DPYD.
5) (R)-5,6-Dihydrothymine => (R)-3-Ureidoisobutyrate. (R)-5,6-Dihydrothymine + H2O <=> (R)-3-Ureidoisobutyrate (R03055, EC 3.5.2.2). Catalysed by dihydropyrimidinase: DPYS.
6) (R)-3-Ureidoisobutyrate => (R)-3-Amino-2-methylpropanoate. (R)-3-Ureidoisobutyrate + H2O <=> (R)-3-Amino-2-methylpropanoate + CO2 + Ammonia (R04666, EC 3.5.1.6). Catalysed by beta-ureidopropionase: UPB1.

Reaction sequence 2 (genes listed for only part of it)
1) Propanoyl-CoA <=> Propenoyl-CoA. Electron-transferring flavoprotein + Propanoyl-CoA <=> Reduced electron-transferring flavoprotein + Propenoyl-CoA (R04432, EC 1.3.8.1). Catalysed by butyryl-CoA dehydrogenase: ACADS (100586242). Alternatively: Propanoyl-CoA + Oxygen <=> Propenoyl-CoA + Hydrogen peroxide (R12356, EC 1.3.3.6). Catalysed by acyl-CoA oxidase: ACOX3 (100590927), ACOX1 (100595934).
2) Propenoyl-CoA <=> 3-Hydroxypropionyl-CoA. 3-Hydroxypropionyl-CoA <=> Propenoyl-CoA + H2O (R03045, EC 4.2.1.17). Catalysed by enoyl-CoA hydratase: ECHS1 (100590909), 115834410; enoyl-CoA hydratase / 3-hydroxyacyl-CoA dehydrogenase / 3,2-trans-enoyl-CoA isomerase: EHHADH (100586768); enoyl-CoA hydratase / long-chain 3-hydroxyacyl-CoA dehydrogenase: 100593214, HADHA (100593233).
3) 3-Hydroxypropionyl-CoA <=> 3-Hydroxypropanoate. 3-Hydroxypropanoate + CoA <=> 3-Hydroxypropionyl-CoA + H2O (R03158, EC 3.1.2.4). Catalysed by 3-hydroxyisobutyryl-CoA hydrolase: HIBCH (100593596).
4) 3-Hydroxypropanoate <=> 3-Oxopropanoate. Reaction R01608. No gene is listed for this step.
5) 3-Oxopropanoate => Acetyl-CoA. 3-Oxopropanoate + CoA + NAD+ <=> Acetyl-CoA + CO2 + NADH + H+ (R00705, EC 1.2.1.18, 1.2.1.27). Catalysed by malonate-semialdehyde dehydrogenase (acetylating) / methylmalonate-semialdehyde dehydrogenase: ALDH6A1 (100606200). Alternatively: 3-Oxopropanoate + CoA + NADP+ <=> Acetyl-CoA + CO2 + NADPH + H+ (R00706, EC 1.2.1.18). Catalysed by malonate-semialdehyde dehydrogenase (acetylating) / methylmalonate-semialdehyde dehydrogenase: ALDH6A1.

Further reactions
  beta-Alanine <=> 3-Oxopropanoate. beta-Alanine + 2-Oxoglutarate <=> 3-Oxopropanoate + L-Glutamate (R00908, EC 2.6.1.19). Catalysed by 4-aminobutyrate aminotransferase / (S)-3-amino-2-methylpropionate transaminase: ABAT (100580850).
  beta-Alanine <=> beta-Alanyl-L-lysine. ATP + L-Lysine + beta-Alanine <=> ADP + Orthophosphate + beta-Alanyl-L-lysine (R00910, EC 6.3.2.11). Catalysed by carnosine synthase: CARNS1 (100586652).
  beta-Alanine => beta-Alanyl-L-arginine. ATP + L-Arginine + beta-Alanine <=> ADP + Orthophosphate + beta-Alanyl-L-arginine (R00912, EC 6.3.2.11). Catalysed by carnosine synthase: CARNS1.
  beta-Alanine => Carnosine. ATP + L-Histidine + beta-Alanine <=> ADP + Orthophosphate + Carnosine (R01164, EC 6.3.2.11). Catalysed by carnosine synthase: CARNS1.
  Carnosine => beta-Alanine + L-Histidine. Carnosine + H2O <=> beta-Alanine + L-Histidine (R01166, EC 3.4.13.18, 3.4.13.20). Catalysed by beta-Ala-His dipeptidase: CNDP1 (100583488); cytosolic nonspecific dipeptidase: CNDP2 (100583155).
  beta-Alanine => beta-Alanyl-N(pi)-methyl-L-histidine. ATP + N(pi)-Methyl-L-histidine + beta-Alanine <=> ADP + Orthophosphate + beta-Alanyl-N(pi)-methyl-L-histidine (R03286, EC 6.3.2.11). Catalysed by carnosine synthase: CARNS1.
  beta-Alanyl-N(pi)-methyl-L-histidine => beta-Alanine. beta-Alanyl-N(pi)-methyl-L-histidine + H2O <=> beta-Alanine + N(pi)-Methyl-L-histidine (R03288, EC 3.4.13.20). Catalysed by beta-Ala-His dipeptidase: CNDP1.
  L-Aspartate => beta-Alanine. L-Aspartate <=> beta-Alanine + CO2 (R00489, EC 4.1.1.11, 4.1.1.15). Catalysed by glutamate decarboxylase: GAD2 (100598132), GAD1 (100588875); sulfinoalanine decarboxylase / aspartate 1-decarboxylase: GADL1 (100607408), CSAD (100598252).
  Malonyl-CoA => Acetyl-CoA. Malonyl-CoA <=> Acetyl-CoA + CO2 (R00233, EC 4.1.1.9). Catalysed by malonyl-CoA decarboxylase: MLYCD (100590554).
  Spermine => Spermidine + 3-Aminopropanal. Spermine + Oxygen + H2O <=> Spermidine + 3-Aminopropanal + Hydrogen peroxide (R09076, EC 1.5.3.16). Catalysed by spermine oxidase: SMOX (100586685).
  3-Aminopropanal => beta-Alanine. 3-Aminopropanal + NAD+ + H2O <=> beta-Alanine + NADH + H+ (R00904, EC 1.2.1.3, 1.2.1.5). Catalysed by aldehyde dehydrogenase (NAD+): ALDH1B1 (105740299), ALDH3A2 (100591071), ALDH2 (100601660), 115834355, 115833843; aldehyde dehydrogenase (NAD(P)+): ALDH3A1 (100585710), 100582304, 100582987; aldehyde dehydrogenase family 9 member A1: ALDH9A1 (100594899); aldehyde dehydrogenase family 7 member A1: ALDH7A1 (100583462).
  4-Aminobutyraldehyde => 4-Aminobutanoate. 4-Aminobutyraldehyde + NAD+ + H2O <=> 4-Aminobutanoate + NADH + H+ (R02549, EC 1.2.1.3). Catalysed by aldehyde dehydrogenase (NAD+): ALDH1B1, ALDH3A2, ALDH2, 115834355, 115833843; aldehyde dehydrogenase family 9 member A1: ALDH9A1; aldehyde dehydrogenase family 7 member A1: ALDH7A1.
  1,3-Diaminopropane => 3-Aminopropanal. 1,3-Diaminopropane + Oxygen + H2O <=> 3-Aminopropanal + Ammonia + Hydrogen peroxide (R03139, EC 1.4.3.21). Catalysed by primary-amine oxidase: AOC2 (100606201), 100605185, 115833595.

Compounds on the reference map, across all species
Acetyl-CoA; L-Aspartate; Malonyl-CoA; beta-Alanine; Propanoyl-CoA; Uracil; L-Histidine; 3-Oxopropanoate; Spermidine; 4-Aminobutanoate; Malonate; Carnosine; 5,6-Dihydrouracil; 4-Aminobutyraldehyde; Spermine; Propynoate; Pantothenate; Propenoyl-CoA; 1,3-Diaminopropane; 3-Hydroxypropanoate; N-Acetyl-beta-alanine; beta-Alanyl-N(pi)-methyl-L-histidine; beta-Alanyl-CoA; 3-Ureidopropionate; D-4'-Phosphopantothenate; Quinolinate; beta-Alanyl-L-arginine; beta-Alanyl-L-lysine; 3-Aminopropanal; 3-Hydroxypropionyl-CoA; beta-Nitropropanoate; 3-Aminopropiononitrile

This pathway is beta-Alanine metabolism - Nomascus leucogenys (northern white-cheeked gibbon).
KEGG pathway nle00410
Class: Metabolism > Metabolism of other amino acids

Modules complete in this genome
  Pyrimidine degradation, uracil => beta-alanine, thymine => 3-aminoisobutanoate (M00046)

Related pathways
  Fatty acid biosynthesis; Pyrimidine metabolism; Alanine, aspartate and glutamate metabolism; Arginine and proline metabolism; Propanoate metabolism; Pantothenate and CoA biosynthesis
